Pathway: Glycolysis / Gluconeogenesis - Apostichopus japonicus (Japanese sea cucumber)
KEGG pathway ajj00010
Organism: Apostichopus japonicus (Japanese sea cucumber) (Eukaryotes > Animals > other Deuterostomes > Echinoderms)
Genes are placed on KEGG's reference pathway by orthology. The organism may not use every step.
Only part of this genome's gene assignments is listed here.
Class: Metabolism > Carbohydrate metabolism

Glycolysis (Embden-Meyerhof pathway), glucose => pyruvate (module M00001, complete in this genome)
Step 1: alpha-D-Glucose => alpha-D-Glucose 6-phosphate. ATP + alpha-D-Glucose <=> ADP + alpha-D-Glucose 6-phosphate (R01786, EC 2.7.1.1). Catalysed by hexokinase: 139967762. Alternatively: alpha-D-Glucose + ADP <=> alpha-D-Glucose 6-phosphate + AMP (R09085, EC 2.7.1.147). Catalysed by ADP-dependent glucokinase: 139970422, 139979057.
Step 2: alpha-D-Glucose 6-phosphate <=> D-Fructose 6-phosphate (R13199, EC 5.3.1.9). Catalysed by glucose-6-phosphate isomerase: 139960396.
Step 3: D-Fructose 6-phosphate => D-Fructose 1,6-bisphosphate. ATP + D-Fructose 6-phosphate <=> ADP + D-Fructose 1,6-bisphosphate (R00756, EC 2.7.1.11). Catalysed by 6-phosphofructokinase 1: 139954991, 139984967.
Step 4: D-Fructose 1,6-bisphosphate <=> Glycerone phosphate + D-Glyceraldehyde 3-phosphate (R01068, EC 4.1.2.13). Catalysed by fructose-bisphosphate aldolase, class I: 139980992.
Step 5: Glycerone phosphate <=> D-Glyceraldehyde 3-phosphate. D-Glyceraldehyde 3-phosphate <=> Glycerone phosphate (R01015, EC 5.3.1.1). Catalysed by triosephosphate isomerase (TIM): 139975819, 139976517.
Step 6: D-Glyceraldehyde 3-phosphate <=> 3-Phospho-D-glyceroyl phosphate. D-Glyceraldehyde 3-phosphate + Orthophosphate + NAD+ <=> 3-Phospho-D-glyceroyl phosphate + NADH + H+ (R01061, EC 1.2.1.12). Catalysed by glyceraldehyde 3-phosphate dehydrogenase (phosphorylating): 139976011.
Step 7: 3-Phospho-D-glyceroyl phosphate <=> 3-Phospho-D-glycerate. ATP + 3-Phospho-D-glycerate <=> ADP + 3-Phospho-D-glyceroyl phosphate (R01512, EC 2.7.2.3). Catalysed by phosphoglycerate kinase: 139979944.
Step 8: 3-Phospho-D-glycerate <=> 2-Phospho-D-glycerate. 2-Phospho-D-glycerate <=> 3-Phospho-D-glycerate (R01518, EC 5.4.2.12). Catalysed by 2,3-bisphosphoglycerate-independent phosphoglycerate mutase: 139967393.
Step 9: 2-Phospho-D-glycerate <=> Phosphoenolpyruvate. 2-Phospho-D-glycerate <=> Phosphoenolpyruvate + H2O (R00658, EC 4.2.1.11). Catalysed by enolase 1/2/3: 139976036; enolase 4: 139967791.
Step 10: Phosphoenolpyruvate => Pyruvate. ATP + Pyruvate <=> ADP + Phosphoenolpyruvate (R00200, EC 2.7.1.40). Catalysed by pyruvate kinase: 139966847.

Gluconeogenesis, oxaloacetate => fructose-6P (module M00003, complete in this genome)
Step 1: Oxaloacetate => Phosphoenolpyruvate. GTP + Oxaloacetate <=> GDP + Phosphoenolpyruvate + CO2 (R00431, EC 4.1.1.32). Catalysed by phosphoenolpyruvate carboxykinase (GTP): 139958797. Alternatively: ITP + Oxaloacetate <=> IDP + Phosphoenolpyruvate + CO2 (R00726, EC 4.1.1.32). Catalysed by phosphoenolpyruvate carboxykinase (GTP): 139958797.
Step 2: Phosphoenolpyruvate <=> 2-Phospho-D-glycerate. Reaction R00658 (139976036, 139967791), as in step 9 of module M00001.
Step 3: 2-Phospho-D-glycerate <=> 3-Phospho-D-glycerate. Reaction R01518 (139967393), as in step 8 of module M00001.
Step 4: 3-Phospho-D-glycerate <=> 3-Phospho-D-glyceroyl phosphate. Reaction R01512 (139979944), as in step 7 of module M00001.
Step 5: 3-Phospho-D-glyceroyl phosphate <=> D-Glyceraldehyde 3-phosphate. Reaction R01061 (139976011), as in step 6 of module M00001.
Step 6: D-Glyceraldehyde 3-phosphate <=> Glycerone phosphate. Reaction R01015 (139975819, 139976517), as in step 5 of module M00001.
Step 7: Glycerone phosphate + D-Glyceraldehyde 3-phosphate <=> D-Fructose 1,6-bisphosphate. Reaction R01068 (139980992), as in step 4 of module M00001.
Step 8: D-Fructose 1,6-bisphosphate => D-Fructose 6-phosphate. D-Fructose 1,6-bisphosphate + H2O <=> D-Fructose 6-phosphate + Orthophosphate (R00762, EC 3.1.3.11). Catalysed by fructose-1,6-bisphosphatase I: 139978290, 139978577.

Pyruvate oxidation, pyruvate => acetyl-CoA (module M00307, complete in this genome)
Step 1: Pyruvate + Thiamin diphosphate => 2-(alpha-Hydroxyethyl)thiamine diphosphate. Pyruvate + Thiamin diphosphate <=> 2-(alpha-Hydroxyethyl)thiamine diphosphate + CO2 (R00014, EC 1.2.4.1). Catalysed by pyruvate dehydrogenase E1 component subunit alpha: 139960034; pyruvate dehydrogenase E1 component subunit beta: 139960935.
Step 2: 2-(alpha-Hydroxyethyl)thiamine diphosphate + Enzyme N6-(lipoyl)lysine <=> [Dihydrolipoyllysine-residue acetyltransferase] S-acetyldihydrolipoyllysine + Thiamin diphosphate (R03270, EC 1.2.4.1). Catalysed by pyruvate dehydrogenase E1 component subunit alpha: 139960034; pyruvate dehydrogenase E1 component subunit beta: 139960935.
Step 3: [Dihydrolipoyllysine-residue acetyltransferase] S-acetyldihydrolipoyllysine <=> Acetyl-CoA + Enzyme N6-(dihydrolipoyl)lysine. Acetyl-CoA + Enzyme N6-(dihydrolipoyl)lysine <=> CoA + [Dihydrolipoyllysine-residue acetyltransferase] S-acetyldihydrolipoyllysine (R02569, EC 2.3.1.12). Catalysed by pyruvate dehydrogenase E2 component (dihydrolipoyllysine-residue acetyltransferase): 139954983.
  Alternative to steps 1-3: Pyruvate => Acetyl-CoA. Pyruvate + CoA + NAD+ <=> Acetyl-CoA + CO2 + NADH + H+ (R00209, EC 1.2.1.104). Catalysed by pyruvate dehydrogenase E1 component subunit alpha: 139960034; pyruvate dehydrogenase E1 component subunit beta: 139960935; dihydrolipoyl dehydrogenase: 139961941; pyruvate dehydrogenase E2 component (dihydrolipoyllysine-residue acetyltransferase): 139954983.
Step 4: Enzyme N6-(dihydrolipoyl)lysine <=> Enzyme N6-(lipoyl)lysine. Enzyme N6-(dihydrolipoyl)lysine + NAD+ <=> Enzyme N6-(lipoyl)lysine + NADH + H+ (R07618, EC 1.8.1.4). Catalysed by dihydrolipoyl dehydrogenase: 139961941.

Further reactions
  alpha-D-Glucose <=> beta-D-Glucose (R01602, EC 5.1.3.3). Catalysed by aldose 1-epimerase: 139971315.
  beta-D-Glucose => beta-D-Glucose 6-phosphate. ATP + beta-D-Glucose <=> ADP + beta-D-Glucose 6-phosphate (R01600, EC 2.7.1.1). Catalysed by hexokinase: 139967762.
  beta-D-Glucose <=> beta-D-Glucose 6-phosphate. beta-D-Glucose + ADP <=> beta-D-Glucose 6-phosphate + AMP (R09086, EC 2.7.1.147). Catalysed by ADP-dependent glucokinase: 139970422, 139979057.
  alpha-D-Glucose 6-phosphate => alpha-D-Glucose. alpha-D-Glucose 6-phosphate + H2O <=> alpha-D-Glucose + Orthophosphate (R01788, EC 3.1.3.9). Catalysed by glucose-6-phosphatase: 139966601.
  alpha-D-Glucose 6-phosphate <=> beta-D-Glucose 6-phosphate (R02739, EC 5.1.3.15, 5.3.1.9). Catalysed by glucose-6-phosphate 1-epimerase: 139979067; glucose-6-phosphate isomerase: 139960396.
  alpha-D-Glucose 6-phosphate <=> beta-D-Fructose 6-phosphate (R02740, EC 5.3.1.9). Catalysed by glucose-6-phosphate isomerase: 139960396.
  2,3-Bisphospho-D-glycerate => 2-Phospho-D-glycerate. 2,3-Bisphospho-D-glycerate + H2O <=> 2-Phospho-D-glycerate + Orthophosphate (R09532, EC 3.1.3.80). Catalysed by multiple inositol-polyphosphate phosphatase / 2,3-bisphosphoglycerate 3-phosphatase: 139968637.
  Acetate => Acetyl-CoA. ATP + Acetate + CoA <=> AMP + Diphosphate + Acetyl-CoA (R00235, EC 6.2.1.1). Catalysed by acetyl-CoA synthetase: 139971984, 139971986, 139971987, 139973375.
  Acetaldehyde <=> Acetate. Acetaldehyde + NAD+ + H2O <=> Acetate + NADH + H+ (R00710, EC 1.2.1.3). Catalysed by aldehyde dehydrogenase (NAD+): 139960405, 139960406, 139969724, 139982342, 139982429, 139982793; aldehyde dehydrogenase family 9 member A1: 139963390, 139963556; aldehyde dehydrogenase family 7 member A1: 139978666.
  Acetaldehyde <=> Acetate. Acetaldehyde + NADP+ + H2O <=> Acetate + NADPH + H+ (R00711, EC 1.2.1.5). Catalysed by aldehyde dehydrogenase (NAD(P)+): 139982428.
  (S)-Lactate <=> Pyruvate. (S)-Lactate + NAD+ <=> Pyruvate + NADH + H+ (R00703, EC 1.1.1.27). Catalysed by L-lactate dehydrogenase: 139976181.
  Ethanol <=> Acetaldehyde. Ethanol + NADP+ <=> Acetaldehyde + NADPH + H+ (R00746, EC 1.1.1.2). Catalysed by alcohol dehydrogenase (NADP+): 139981135, 139983216.
  Ethanol <=> Acetaldehyde. Ethanol + NAD+ <=> Acetaldehyde + NADH + H+ (R00754, EC 1.1.1.1). Catalysed by S-(hydroxymethyl)glutathione dehydrogenase / alcohol dehydrogenase: 139969052.
  D-Glucose 1-phosphate <=> alpha-D-Glucose 6-phosphate (R00959, EC 5.4.2.2). Catalysed by phosphoglucomutase: 139973983; phosphoglucomutase / phosphopentomutase: 139979894.

Modules complete in this genome
  Glycolysis, core module involving three-carbon compounds (M00002)
  Gluconeogenesis, oxaloacetate => fructose-6P (M00003)
  Glycolysis (Embden-Meyerhof pathway), glucose => pyruvate (M00001)
  Pyruvate oxidation, pyruvate => acetyl-CoA (M00307)
